Organism: Vibrio caribbeanicus ATCC BAA-2122. Proteins placed by automatic annotation (unreviewed entries).

Sub-pathway: prephenate from chorismate
Step 1 of 1: chorismate mutase (EC 5.4.99.5); prephenate dehydrogenase (EC 1.3.1.12). Genes: tyrA (VIBC2010_02805, E3BG99)
  chorismate = prephenate [RHEA:13897]
  prephenate + NAD(+) = 3-(4-hydroxyphenyl)pyruvate + CO2 + NADH [RHEA:13869]
Step 1 of 1: chorismate mutase (EC 5.4.99.5); prephenate dehydratase (EC 4.2.1.51). Genes: VIBC2010_02845 (E3BGA7)
  chorismate = prephenate [RHEA:13897]
  prephenate + H(+) = 3-phenylpyruvate + CO2 + H2O [RHEA:21648]

Not placed at a step:
Other members. Genes: VIBC2010_11126 (E3BN11)

Pathway: prephenate biosynthesis (metabolic intermediate biosynthesis) in Vibrio caribbeanicus ATCC BAA-2122.
